Menaquinone biosynthesis in Drosophila guanche

Class: Quinol/quinone metabolism. Proteins placed by automatic annotation (unreviewed entries).

Other members. Genes: DGUA_6G013100 (A0A3B0K8X0)
